Organism: Azomonas agilis. Proteins placed by automatic annotation (unreviewed entries).

Sub-pathway: AMP from IMP
Step 1 of 2: adenylosuccinate synthase (EC 6.3.4.4). Genes: purA (LX59_00125, A0A562J281)
  IMP + L-aspartate + GTP = N(6)-(1,2-dicarboxyethyl)-AMP + GDP + phosphate + 2 H(+) [RHEA:15753]
Step 2 of 2: adenylosuccinate lyase (EC 4.3.2.2). Genes: LX59_00857 (A0A562J0Y1)
  (2S)-2-[5-amino-1-(5-phospho-beta-D-ribosyl)imidazole-4-carboxamido]succinate = 5-amino-1-(5-phospho-beta-D-ribosyl)imidazole-4-carboxamide + fumarate [RHEA:23920]
  N(6)-(1,2-dicarboxyethyl)-AMP = fumarate + AMP [RHEA:16853]

Pathway: AMP biosynthesis via de novo pathway (purine metabolism) in Azomonas agilis.
